# Propanoate metabolism - Paenibacillus borealis
KEGG pathway pbd00640
Organism: Paenibacillus borealis (Prokaryotes > Bacteria > Bacilli > Paenibacillus)
Projected from a reference pathway through KEGG orthologs, so not all of it need apply to this organism.
Class: Metabolism > Carbohydrate metabolism

[Reactions]
  3-Oxopropanoate => Acetyl-CoA. 3-Oxopropanoate + CoA + NAD+ <=> Acetyl-CoA + CO2 + NADH + H+ (R00705, EC 1.2.1.18, 1.2.1.27). Catalysed by malonate-semialdehyde dehydrogenase (acetylating) / methylmalonate-semialdehyde dehydrogenase: PBOR_34370.
  3-Oxopropanoate => Acetyl-CoA. 3-Oxopropanoate + CoA + NADP+ <=> Acetyl-CoA + CO2 + NADPH + H+ (R00706, EC 1.2.1.18). Catalysed by malonate-semialdehyde dehydrogenase (acetylating) / methylmalonate-semialdehyde dehydrogenase: PBOR_34370.
  Oxaloacetate + Propanoyl-CoA <=> 2-Methylcitrate. 2-Methylcitrate + CoA <=> Propanoyl-CoA + Oxaloacetate + H2O (R00931, EC 2.3.3.5). Catalysed by 2-methylcitrate synthase: PBOR_11655.
  (Z)-But-2-ene-1,2,3-tricarboxylate <=> (2S,3R)-3-Hydroxybutane-1,2,3-tricarboxylate. (2S,3R)-3-Hydroxybutane-1,2,3-tricarboxylate <=> (Z)-But-2-ene-1,2,3-tricarboxylate + H2O (R04425, EC 4.2.1.99). Catalysed by aconitate hydratase A / 2-methylisocitrate dehydratase: PBOR_03205.
  Propanoyl-CoA <=> Propionyladenylate. Propionyladenylate + CoA <=> AMP + Propanoyl-CoA (R00926, EC 6.2.1.1). Catalysed by acetyl-CoA synthetase: PBOR_04460, PBOR_15470.
  Propionyladenylate <=> Propanoate. ATP + Propanoate <=> Diphosphate + Propionyladenylate (R01354, EC 6.2.1.1). Catalysed by acetyl-CoA synthetase: PBOR_04460, PBOR_15470.
  Propanoyl-CoA => 2-Oxobutanoate. 2 Oxidized ferredoxin + 2-Oxobutanoate + CoA <=> 2 Reduced ferredoxin + Propanoyl-CoA + CO2 + 2 H+ (R01199, EC 1.2.7.1). Catalysed by pyruvate ferredoxin oxidoreductase alpha subunit: PBOR_20715; pyruvate ferredoxin oxidoreductase gamma subunit: PBOR_20720.
  Propanoyl phosphate <=> Propanoyl-CoA. Propanoyl-CoA + Orthophosphate <=> Propanoyl phosphate + CoA (R00921, EC 2.3.1.8). Catalysed by putative phosphotransacetylase: PBOR_21060.
  2-Oxobutanoate <=> Propanoyl-CoA. 2-Oxobutanoate + CoA <=> Propanoyl-CoA + Formate (R06987, EC 2.3.1.54). Catalysed by formate C-acetyltransferase: PBOR_24760.
  Thiamin diphosphate + 2-Oxobutanoate => 2-(alpha-Hydroxypropyl)thiamine diphosphate. 2-Oxobutanoate + Thiamin diphosphate <=> 2-(alpha-Hydroxypropyl)thiamine diphosphate + CO2 (R10996, EC 1.2.4.4). Catalysed by 2-oxoisovalerate dehydrogenase E1 component subunit alpha: PBOR_24400; 2-oxoisovalerate dehydrogenase E1 component subunit beta: PBOR_24395.
  2-(alpha-Hydroxypropyl)thiamine diphosphate + Enzyme N6-(lipoyl)lysine <=> Enzyme N6-(S-propyldihydrolipoyl)lysine + Thiamin diphosphate (R10997, EC 1.2.4.4). Catalysed by 2-oxoisovalerate dehydrogenase E1 component subunit alpha: PBOR_24400; 2-oxoisovalerate dehydrogenase E1 component subunit beta: PBOR_24395.
  Enzyme N6-(S-propyldihydrolipoyl)lysine => Enzyme N6-(dihydrolipoyl)lysine + Propanoyl-CoA. Propanoyl-CoA + Enzyme N6-(dihydrolipoyl)lysine <=> CoA + Enzyme N6-(S-propyldihydrolipoyl)lysine (R10998, EC 2.3.1.168). Catalysed by 2-oxoisovalerate dehydrogenase E2 component (dihydrolipoyl transacylase): PBOR_24390.
  Enzyme N6-(dihydrolipoyl)lysine => Enzyme N6-(lipoyl)lysine. Enzyme N6-(dihydrolipoyl)lysine + NAD+ <=> Enzyme N6-(lipoyl)lysine + NADH + H+ (R07618, EC 1.8.1.4). Catalysed by dihydrolipoyl dehydrogenase: PBOR_20200, PBOR_24405.
  Propanoate <=> Propanoyl-CoA. Acetyl-CoA + Propanoate <=> Acetate + Propanoyl-CoA (R00928, EC 2.8.3.1). Catalysed by propionate CoA-transferase: PBOR_26795.
  Propanoate <=> Propanoyl phosphate. ATP + Propanoate <=> ADP + Propanoyl phosphate (R01353, EC 2.7.2.1). Catalysed by acetate kinase: PBOR_23075.
  Propenoyl-CoA => Propanoyl-CoA. Propanoyl-CoA + NADP+ <=> Propenoyl-CoA + NADPH + H+ (R00919, EC 1.3.1.-). Catalysed by acrylyl-CoA reductase (NADPH): PBOR_14680.
  Acetyl-CoA => Malonyl-CoA. ATP + Acetyl-CoA + HCO3- <=> ADP + Orthophosphate + Malonyl-CoA (R00742, EC 6.4.1.2). Catalysed by acetyl-CoA carboxylase, biotin carboxylase subunit: PBOR_24570; acetyl-CoA carboxylase carboxyl transferase subunit alpha: PBOR_11620; acetyl-CoA carboxylase carboxyl transferase subunit beta: PBOR_11615; acetyl-CoA carboxylase biotin carboxyl carrier protein: PBOR_24575.
  (S)-Methylmalonate semialdehyde => Propanoyl-CoA. (S)-Methylmalonate semialdehyde + CoA + NAD+ <=> Propanoyl-CoA + CO2 + NADH + H+ (R00935, EC 1.2.1.27). Catalysed by malonate-semialdehyde dehydrogenase (acetylating) / methylmalonate-semialdehyde dehydrogenase: PBOR_34370.
  Succinate <=> Succinyl-CoA. ATP + Succinate + CoA <=> ADP + Orthophosphate + Succinyl-CoA (R00405, EC 6.2.1.5). Catalysed by succinyl-CoA synthetase alpha subunit: PBOR_21545; succinyl-CoA synthetase beta subunit: sucC (PBOR_21550).
  2-Hydroxybutanoic acid <=> 2-Oxobutanoate. 2-Hydroxybutanoic acid + NAD+ <=> 2-Oxobutanoate + NADH + H+ (R01000, EC 1.1.1.27). Catalysed by L-lactate dehydrogenase: ldh (PBOR_02255), PBOR_19875.
  Glycerone phosphate => Methylglyoxal. Glycerone phosphate <=> Methylglyoxal + Orthophosphate (R01016, EC 4.2.3.3). Catalysed by methylglyoxal synthase: PBOR_23160.
  Hydroxyacetone => Propane-1,2-diol. Propane-1,2-diol + NAD+ <=> Hydroxyacetone + NADH + H+ (R10717, EC 1.1.1.6). Catalysed by glycerol dehydrogenase: gldA (PBOR_05680), gldA (PBOR_13385).
  (S)-Lactaldehyde <=> Methylglyoxal. (S)-Lactaldehyde + NADP+ <=> Methylglyoxal + NADPH + H+ (R02260, EC 1.1.1.283). Catalysed by methylglyoxal/glyoxal reductase: PBOR_14225, PBOR_17545, PBOR_29225, PBOR_34955.
  (S)-Lactaldehyde <=> Methylglyoxal. (S)-Lactaldehyde + NAD+ <=> Methylglyoxal + NADH + H+ (R10715, EC 1.1.1.6). Catalysed by glycerol dehydrogenase: gldA.
  (S)-Lactate <=> Lactoyl-CoA. Lactoyl-CoA + Propanoate <=> (S)-Lactate + Propanoyl-CoA (R01449, EC 2.8.3.1). Catalysed by propionate CoA-transferase: PBOR_26795.
